One subsystem of Gut microbiome atlas model msp_0119, a genome-scale metabolic model of unclassified Acidaminococcaceae (metagenomic species pangenome msp_0119): 3 reactions.
The model file names no subsystems; reactions are grouped by the subsystem or pathway that their identifiers have in BiGG, VMH, KEGG or MetaCyc, so a group may be only a fragment of its pathway.

1. (2-Aminoethyl)phosphonate:pyruvate aminotransferase, EC 2.6.1.37
   Pyruvate + Ciliatine <-> L-Alanine + Phosphonoacetaldehyde  (cytosol)

2. 2-Phosphonoacetaldehyde phosphonohydrolase, EC 3.11.1.1
   H2O + Phosphonoacetaldehyde -> Phosphate + Acetaldehyde  (cytosol)

3. acetyl-CoA:demethylphosphinothricin N-acetyltransferase, EC 2.3.1.-, 2.3.1.183
   Acetyl-CoA + Demethylphosphinothricin <-> CoA + N-Adpt  (cytosol)

Subsystem: Phosphonate and phosphinate metabolism